Transport, extracellular in Ensifer adhaerens Casida A
Subsystem of EMBL GEMs Ensifer adhaerens Casida A, a genome-scale metabolic model of Ensifer adhaerens Casida A. It holds 25 reactions and 25 genes.
The model file names no subsystems; reactions are grouped by the subsystem or pathway that their identifiers have in BiGG, VMH, KEGG or MetaCyc, so a group may be only a fragment of its pathway.

reaction | equation | compartment | EC | gene rule | PMID
ACACt2: Acetoacetate transport via proton symport | Acetoacetate [extracellular space] + H+ [extracellular space] <-> Acetoacetate [cytosol] + H+ [cytosol] | several | - | - | -
ACALDt: Acetaldehyde reversible transport | Acetaldehyde [extracellular space] <-> Acetaldehyde [cytosol] | several | - | none (spontaneous) | -
AKGt2r: 2 oxoglutarate reversible transport via symport | 2-Oxoglutarate [extracellular space] + H+ [extracellular space] <-> 2-Oxoglutarate [cytosol] + H+ [cytosol] | several | - | FA04_RS17595 [WP_034800173_1] | -
ASPt2_2: Aspartate transport via proton symport (2 H) | L-Aspartate [extracellular space] + 2 H+ [extracellular space] -> L-Aspartate [cytosol] + 2 H+ [cytosol] | several | - | FA04_RS26110 [WP_034805703_1] | -
BZt: Benzoate transport (diffusion) | Benzoate [extracellular space] <-> Benzoate [cytosol] | several | - | none (spontaneous) | -
CO2t: CO2 transporter via diffusion | CO2 [extracellular space] <-> CO2 [cytosol] | several | - | none (spontaneous) | -
ETHAt: Ethanolamine transport via diffusion  extracellular | Ethanolamine [extracellular space] <-> Ethanolamine [cytosol] | several | - | - | -
FUCt: L-fucose transport via proton symport | L-Fucose [extracellular space] + H+ [extracellular space] <-> L-Fucose [cytosol] + H+ [cytosol] | several | - | - | -
FUMt2_2: Fumarate transport via proton symport (2 H) | Fumarate [extracellular space] + 2 H+ [extracellular space] -> Fumarate [cytosol] + 2 H+ [cytosol] | several | - | FA04_RS26110 [WP_034805703_1] | -
GLCt2: D-glucose transport in via proton symport | D-Glucose [extracellular space] + H+ [extracellular space] -> D-Glucose [cytosol] + H+ [cytosol] | several | - | FA04_RS11495 [WP_051659242_1] | -
H2Ot: H2O transport via diffusion | H2O [extracellular space] <-> H2O [cytosol] | several | - | aqpZ [WP_034792491_1] (can also be spontaneous) | -
H2St | Hydrogen sulfide [extracellular space] <-> Hydrogen sulfide [cytosol] | several | - | none (spontaneous) | -
IDONt2r: L-idonate transport via proton symport, reversible | H+ [extracellular space] + L-Idonate [extracellular space] <-> H+ [cytosol] + L-Idonate [cytosol] | several | 3.6.3 | FA04_RS20245 [WP_034787501_1] | -
Kt2r: Potassium reversible transport  via proton symport | H+ [extracellular space] + Potassium [extracellular space] -> H+ [cytosol] + Potassium [cytosol] | several | - | FA04_RS06975 [WP_034791099_1] or FA04_RS28295 [WP_034799795_1] | -
MALt2_2: Malate transport via proton symport (2 H) | 2 H+ [extracellular space] + L-Malate [extracellular space] -> 2 H+ [cytosol] + L-Malate [cytosol] | several | - | FA04_RS26110 [WP_034805703_1] | -
MALTTTRabc: Maltotetraose transport via ABC system | ATP [cytosol] + H2O [cytosol] + Maltotetraose [extracellular space] -> ADP [cytosol] + H+ [cytosol] + Maltotetraose [cytosol] + Phosphate [cytosol] | several | 3.6.3 | FA04_RS30615 [WP_034798675_1] and FA04_RS30625 [WP_034798680_1] and FA04_RS22515 [WP_034799524_1] | -
NAt3_1: Sodium proton antiporter  HNA is 11 | Sodium [cytosol] + H+ [extracellular space] -> H+ [cytosol] + Sodium [extracellular space] | several | - | FA04_RS15845 [WP_034787089_1] or FA04_RS03640 [WP_034789325_1] or FA04_RS03645 [WP_034789327_1] or FA04_RS03650 [WP_034789329_1] or FA04_RS03655 [WP_034789330_1] or mnhG [WP_034789334_1] or FA04_RS32000 [WP_034796410_1] or FA04_RS00800 [WP_034797145_1] or FA04_RS27845 [WP_034803260_1] or FA04_RS15825 [WP_082573068_1] | -
NH4t: Ammonia reversible transport | Ammonium [extracellular space] <-> Ammonium [cytosol] | several | - | FA04_RS17000 [WP_034802768_1] (can also be spontaneous) | -
NOt: NO transport (diffusion) | Nitric oxide [extracellular space] <-> Nitric oxide [cytosol] | several | - | - | -
O2t: O2 transport  diffusion | O2 [extracellular space] <-> O2 [cytosol] | several | - | none (spontaneous) | -
PIt2r: Phosphate reversible transport via symport | H+ [extracellular space] + Phosphate [extracellular space] <-> H+ [cytosol] + Phosphate [cytosol] | several | - | FA04_RS02005 [WP_034801417_1] or FA04_RS18405 [WP_034804933_1] | -
PROt2r: L proline reversible transport via proton symport | H+ [extracellular space] + L-Proline [extracellular space] <-> H+ [cytosol] + L-Proline [cytosol] | several | - | FA04_RS17595 [WP_034800173_1] | -
SO4t4_2: SO4t4 2 | 2 Sodium [extracellular space] + Sulfate [extracellular space] -> 2 Sodium [cytosol] + Sulfate [cytosol] | several | - | FA04_RS33530 [WP_034800495_1] | -
SPMDt3: Spermidine transport out via proton antiport | Spermidine [cytosol] + H+ [extracellular space] -> H+ [cytosol] + Spermidine [extracellular space] | several | - | FA04_RS07270 [WP_082573008_1] | -
SUCCt2_2: Succinate transport via proton symport (2 H) | 2 H+ [extracellular space] + Succinate [extracellular space] -> 2 H+ [cytosol] + Succinate [cytosol] | several | - | FA04_RS26110 [WP_034805703_1] | -